Organism: Cardamine hirsuta
Source: MapMan bin assignment (PLAZA 5.0)

Genes assigned to this bin (1):
- CARHR057990

MapMan bin: Protein biosynthesis > ribosome biogenesis > large ribosomal subunit (LSU) > LSU processome > pre-60S ribosomal subunit nuclear export > export factor (NMD3)
Identifier: 17.1.2.2.2.5
Parent bin: Protein biosynthesis > ribosome biogenesis > large ribosomal subunit (LSU) > LSU processome > pre-60S ribosomal subunit nuclear export
